FDFT1: predicted functional interactions
Reactome functional interaction network. Organism: Homo sapiens.

- FDFT1 has a predicted functional interaction (classifier score) with MSMO1 (0.91), SC5D (0.88).